Organism: Digitaria exilis
Source: MapMan bin assignment (PLAZA 5.0)

Genes assigned to this bin (2):
- Dexi1A01G0005420
- Dexi1B01G0005140

MapMan bin: Cell cycle organisation > DNA replication > maturation > ribonuclease H2 complex > subunit C
Identifier: 13.2.4.1.3
Parent bin: Cell cycle organisation > DNA replication > maturation > ribonuclease H2 complex
